Organism: Methanothermococcus okinawensis IH1, genome GCF_000179575.2 (Euryarchaeota); 2 of 12 orthologous groups of one pathway present.

- AtpE, FoF1-type ATP synthase, membrane subunit c/Archaeal/vacuolar-type H+-ATPase, subunit K (COG0636; EC 7.1.2.2): METOK_RS07365 (WP_013867593.1, 222 aa)
  ATP + H2O + 4 H(+)(in) = ADP + phosphate + 5 H(+)(out)
- AtpZ, FoF1-type ATP synthase AtpZ/Atp1/AtpQ subunit, putative Ca2+/Mg2+ transporter (COG5336; EC 7.1.2.2): METOK_RS04165 (WP_013866973.1, 60 aa)
  ATP + H2O + 4 H(+)(in) = ADP + phosphate + 5 H(+)(out)
Not found in this genome: AtpA (COG0056), AtpD (COG0055), AtpG (COG0224), AtpH (COG0712), AtpC (COG0355), AtpB (COG0356), AtpF (COG0711), AtpI (COG3312), Atp1 (COG5756), AtpR (COG5757)

Pathway or system: FoF1-type ATP synthase.
